A KEGG organism pathway
Organism: Vibrio antiquarius (Prokaryotes > Bacteria > other Gammaproteobacteria > Vibrio)
Projected from a reference pathway through KEGG orthologs, so not all of it need apply to this organism.

## Reaction sequence 1
(1) Acetyl-CoA <=> Acetyl phosphate. Acetyl-CoA + Orthophosphate <=> CoA + Acetyl phosphate (R00230, EC 2.3.1.8). Catalysed by phosphate acetyltransferase: VEA_002967.
(2) Acetyl phosphate <=> Acetate. ATP + Acetate <=> ADP + Acetyl phosphate (R00315, EC 2.7.2.1). Catalysed by acetate kinase: VEA_002968, VEA_001527.

## Further reactions
* L-Glutamate => 2-Oxoglutarate. L-Glutamate + NAD+ + H2O <=> 2-Oxoglutarate + Ammonia + NADH + H+ (R00243, EC 1.4.1.2). Catalysed by glutamate dehydrogenase: VEA_003435.
* Taurine => 5-L-Glutamyl-taurine. (5-L-Glutamyl)-peptide + Taurine <=> Peptide + 5-L-Glutamyl-taurine (R01687, EC 2.3.2.2). Catalysed by gamma-glutamyltranspeptidase / glutathione hydrolase: VEA_002088, VEA_001611.
* L-Alanine <=> Pyruvate. L-Alanine + NAD+ + H2O <=> Pyruvate + Ammonia + NADH + H+ (R00396, EC 1.4.1.1). Catalysed by alanine dehydrogenase: VEA_003881.

## Compounds on the reference map, across all species
Pyruvate; Acetyl-CoA; L-Glutamate; 2-Oxoglutarate; Acetate; L-Alanine; Acetaldehyde; Sulfite; L-Cysteine; Acetyl phosphate; Taurine; L-Cysteate; Hypotaurine; Sulfoacetaldehyde; 3-Sulfino-L-alanine; Cysteamine; Taurocyamine; N-Phosphotaurocyamine; Taurocholate; 2-Hydroxyethanesulfonate; 5-L-Glutamyl-taurine; Aminoacetaldehyde; Sulfoacetate; Sulfoacetyl-CoA

This pathway is Taurine and hypotaurine metabolism - Vibrio antiquarius.
KEGG pathway vex00430
Class: Metabolism > Metabolism of other amino acids

## Modules complete in this genome
* Phosphate acetyltransferase-acetate kinase pathway, acetyl-CoA => acetate (M00579)

## Related pathways
* Cysteine and methionine metabolism; Cyanoamino acid metabolism; Glutathione metabolism; Pyruvate metabolism; Sulfur metabolism
